A KEGG organism pathway
Organism: Pyrus communis (pear) (Eukaryotes > Plants > Eudicots > Rose family)
Genes are placed on KEGG's reference pathway by orthology. The organism may not use every step.
Only part of this genome's gene assignments is listed here.

Genes
* 137709394: heat shock 70 kDa protein-like [K03283]
* 137712911: heat shock 70 kDa protein 18-like [K03283]
* 137713022: heat shock 70 kDa protein 4-like [K03283]
* 137713084: stromal 70 kDa heat shock-related protein, chloroplastic-like [K03283]
* 137713103: stromal 70 kDa heat shock-related protein, chloroplastic [K03283]
* 137719701: heat shock cognate 70 kDa protein-like [K03283]
* 137720073: heat shock cognate 70 kDa protein-like [K03283]
* 137720076: heat shock cognate 70 kDa protein-like [K03283]
* 137720077: heat shock cognate 70 kDa protein-like [K03283]
* 137721106: heat shock cognate 70 kDa protein-like [K03283]
* 137722828: heat shock 70 kDa protein 1 [K03283]
* 137733271: heat shock cognate 70 kDa protein 2-like [K03283]
* 137748161: heat shock 70 kDa protein [K03283]
* 137733768: SNW/SKI-interacting protein A-like [K06063]
* 137734029: peptidyl-prolyl cis-trans isomerase CYP22-like [K09567; EC 5.2.1.8]
* 137747564: peptidyl-prolyl cis-trans isomerase CYP22 [K09567; EC 5.2.1.8]
* 137737037: U2 small nuclear ribonucleoprotein A'-like [K11092]
* 137710925: uncharacterized protein [K11096]
* 137747275: uncharacterized protein [K11096]
* 137737325: small nuclear ribonucleoprotein E [K11097]
* 137722709: sm-like protein LSM5 [K12624]
* LIS (137745046): U4/U6 small nuclear ribonucleoprotein PRP4 [K12662]
* 137709867: DEAD-box ATP-dependent RNA helicase 42 [K12811; EC 5.6.2.7]
* 137707439: DEAD-box ATP-dependent RNA helicase 15-like [K12812; EC 5.6.2.7]
* 137717649: DEAD-box ATP-dependent RNA helicase 15-like [K12812; EC 5.6.2.7]
* 137733931: DEAD-box ATP-dependent RNA helicase 15 [K12812; EC 5.6.2.7]
* EMB3011 (137730958): pre-mRNA-splicing factor ATP-dependent RNA helicase DEAH7 [K12815; EC 5.6.2.6]
* 137731208: uncharacterized protein isoform X1 [K12816]
* 137732173: pre-mRNA-splicing factor SLU7-like [K12819]
* 137712519: DEAD-box ATP-dependent RNA helicase 30-like [K12823; EC 5.6.2.7]
* 137731265: DEAD-box ATP-dependent RNA helicase 40-like [K12823; EC 5.6.2.7]
* 137737157: splicing factor 3A subunit 1 [K12825]
* 137744724: splicing factor 3A subunit 2 [K12826]
* 137720351: spliceosome-associated protein 130 A [K12830]
* 137725514: splicing factor 45 [K12840]
* EMB1220 (137747031): U4/U6 small nuclear ribonucleoprotein PRP31 [K12844]
* 137747157: uncharacterized protein [K12845]
* 137731775: uncharacterized protein [K12846]
* 137738197: uncharacterized protein [K12846]
* 137729249: uncharacterized protein [K12847]
* 137745413: uncharacterized protein [K12848]
* 137721704: DExH-box ATP-dependent RNA helicase DExH12-like [K12854; EC 5.6.2.6]
* 137739792: protein STABILIZED1-like [K12855]
* 137738776: pre-mRNA-processing-splicing factor 8A [K12856]
* 137731607: Prp8 binding protein [K12857]
* 137746074: polyglutamine-binding protein 1 [K12865]
* 137726433: uncharacterized protein [K12867]
* 137725756: pre-mRNA-splicing factor SYF2 [K12868]
* 137722426: pre-mRNA-splicing factor ISY1 [K12870]
* 137710290: coiled-coil domain-containing protein 12 [K12871]
* 137731120: zinc finger CCCH domain-containing protein 40-like [K12872]
* 137733896: zinc finger CCCH domain-containing protein 40-like [K12872]
* 137713581: protein BUD31 homolog 1-like [K12873]
* 137735144: intron-binding protein aquarius [K12874]
* 137721030: uncharacterized protein [K12875]
* 137736855: uncharacterized protein [K12875]
* 137743299: RNA-binding protein Y14-like [K12876]
* 137744743: RNA-binding protein Y14-like [K12876]
* THO1 (137713007): THO complex subunit 1 [K12878]
* THO2 (137741176): THO complex subunit 2 [K12879]
* 137741946: THO complex subunit 3 isoform X1 [K12880]
* 137715342: nuclear cap-binding protein subunit 1 [K12882]
* 137720545: serine/arginine-rich splicing factor SR34A-like [K12890]
* 137723655: serine/arginine-rich splicing factor SR30-like isoform X1 [K12890]
* 137717603: serine/arginine-rich splicing factor SC35-like isoform X1 [K12891]
* 137717513: serine/arginine-rich splicing factor RSZ22A-like [K12896]
* 137738081: serine/arginine-rich splicing factor SR45a-like isoform X1 [K12897]
* 137739540: eukaryotic initiation factor 4A-III homolog A-like [K13025; EC 5.6.2.7]
* 137715440: uncharacterized protein isoform X1 [K13095]
* 137734073: splicing factor-like protein 1 [K13095]
* 137742207: transcription initiation factor TFIID subunit 15b-like [K13098]
* 137742804: protein MOS2-like [K13101]
* 137731119: pre-mRNA-splicing factor CWC26 [K13106]
* 137716077: RNA-binding motif protein, X-linked 2 [K13107]
* 137730780: THO complex subunit 5 [K13174]
* 137748751: THO complex subunit 6 [K13175]
* 137709576: U2 spliceosomal RNA [K14277]
* 137709579: U2 spliceosomal RNA [K14277]
* 137716639: U2 spliceosomal RNA [K14277]
* 137721588: U5 spliceosomal RNA [K14279]
* 137733052: U5 spliceosomal RNA [K14279]
* 137733053: U5 spliceosomal RNA [K14279]
* 137735786: U5 spliceosomal RNA [K14279]
* 137735789: U5 spliceosomal RNA [K14279]
* 137735790: U5 spliceosomal RNA [K14279]
* 137735791: U5 spliceosomal RNA [K14279]
* 137749078: U5 spliceosomal RNA [K14279]
* 137749082: U5 spliceosomal RNA [K14279]
* 137749083: U5 spliceosomal RNA [K14279]
* 137722969: pre-mRNA-splicing factor CWC25 [K28450]

This pathway is Spliceosome - Pyrus communis (pear).
KEGG pathway pcox03040
Class: Genetic Information Processing > Transcription

After transcription, eukaryotic mRNA precursors contain protein-coding exons and noncoding introns. In the following splicing, introns are excised and exons are joined by a macromolecular complex, the spliceosome. The standard spliceosome is made up of five small nuclear ribonucleoproteins (snRNPs), U1, U2, U4, U5, and U6 snRNPs, and several spliceosome-associated proteins (SAPs). Spliceosomes are not a simple stable complex, but a dynamic family of particles that assemble on the mRNA precursor and help fold it into a conformation that allows transesterification to proceed. Various spliceosome forms (e.g. A-, B- and C-complexes) have been identified.
